# Benzoate degradation - Xanthomonas fragariae
KEGG pathway xfr00362
Organism: Xanthomonas fragariae (Prokaryotes > Bacteria > other Gammaproteobacteria > Xanthomonas)
Genes are placed on KEGG's reference pathway by orthology. The organism may not use every step.
Class: Metabolism > Xenobiotics biodegradation and metabolism

Reactions
  2-Hydroxy-2,4-pentadienoate => 4-Hydroxy-2-oxopentanoate. 2-Hydroxy-2,4-pentadienoate + H2O <=> 4-Hydroxy-2-oxopentanoate (R02601, EC 4.2.1.80). Catalysed by 2-keto-4-pentenoate hydratase: BER92_18785.
  3-Oxoadipyl-CoA => Succinyl-CoA + Acetyl-CoA. Succinyl-CoA + Acetyl-CoA <=> CoA + 3-Oxoadipyl-CoA (R00829, EC 2.3.1.16). Catalysed by acetyl-CoA acyltransferase: BER92_10110.
  3-Hydroxypimeloyl-CoA => 3-Oxopimeloyl-CoA. 3-Hydroxypimeloyl-CoA + NAD+ <=> 3-Oxopimeloyl-CoA + NADH + H+ (R05305, EC 1.1.1.35). Catalysed by 3-hydroxyacyl-CoA dehydrogenase / enoyl-CoA hydratase / 3-hydroxybutyryl-CoA epimerase: BER92_06790; 3-hydroxyacyl-CoA dehydrogenase: BER92_10105.
  3-Oxopimeloyl-CoA => Glutaryl-CoA. 3-Oxopimeloyl-CoA + CoA <=> Glutaryl-CoA + Acetyl-CoA (R05586, EC 2.3.1.16). Catalysed by acetyl-CoA acyltransferase: BER92_10110.
  Crotonoyl-CoA => (S)-3-Hydroxybutanoyl-CoA. (S)-3-Hydroxybutanoyl-CoA <=> Crotonoyl-CoA + H2O (R03026, EC 4.2.1.17). Catalysed by 3-hydroxyacyl-CoA dehydrogenase / enoyl-CoA hydratase / 3-hydroxybutyryl-CoA epimerase: BER92_06790.
  Acetoacetyl-CoA => Acetyl-CoA. 2 Acetyl-CoA <=> CoA + Acetoacetyl-CoA (R00238, EC 2.3.1.16, 2.3.1.9). Catalysed by acetyl-CoA C-acetyltransferase: BER92_02050, BER92_07085; acetyl-CoA acyltransferase: BER92_10110.
